# 28552.t000001 targets (part 1 of 2)

Organism: Ricinus communis
Source: PlantRegMap
Method: promoter scan with the factor's binding motif, no further support

Genes with the motif in their promoter (3205):
27374.t000001, 27380.t000003, 27380.t000005, 27384.t000002, 27384.t000003, 27386.t000002, 27390.t000001, 27391.t000005, 27394.t000004, 27394.t000007, 27398.t000002, 27398.t000005, 27401.t000017, 27403.t000001, 27409.t000001, 27409.t000002, 27423.t000001, 27423.t000002, 27431.t000003, 27431.t000004, 27431.t000005, 27431.t000006, 27431.t000007, 27431.t000011, 27436.t000006,
27436.t000008, 27438.t000001, 27440.t000001, 27440.t000002, 27442.t000002, 27444.t000002, 27444.t000003, 27444.t000004, 27446.t000023, 27446.t000025, 27451.t000012, 27452.t000001, 27462.t000002, 27464.t000001, 27464.t000003, 27466.t000001, 27471.t000003, 27471.t000005, 27471.t000020, 27471.t000023, 27472.t000005, 27472.t000007, 27472.t000008, 27472.t000009, 27472.t000015,
27472.t000017, 27472.t000018, 27472.t000022, 27473.t000001, 27473.t000002, 27475.t000001, 27476.t000001, 27477.t000001, 27477.t000002, 27477.t000004, 27477.t000005, 27477.t000007, 27481.t000001, 27481.t000002, 27489.t000001, 27490.t000001, 27490.t000002, 27490.t000003, 27497.t000001, 27497.t000002, 27502.t000004, 27504.t000023, 27509.t000003, 27518.t000001, 27518.t000002,
27518.t000003, 27518.t000005, 27518.t000006, 27518.t000007, 27524.t000018, 27530.t000001, 27530.t000002, 27530.t000004, 27530.t000005, 27530.t000006, 27542.t000002, 27556.t000001, 27556.t000004, 27567.t000002, 27567.t000003, 27567.t000004, 27571.t000001, 27571.t000002, 27571.t000003, 27571.t000004, 27574.t000013, 27575.t000001, 27575.t000002, 27580.t000001, 27580.t000002,
27586.t000001, 27586.t000002, 27586.t000003, 27588.t000001, 27588.t000002, 27605.t000002, 27605.t000003, 27608.t000001, 27608.t000002, 27613.t000003, 27613.t000014, 27616.t000002, 27619.t000001, 27623.t000003, 27623.t000006, 27623.t000008, 27628.t000002, 27628.t000003, 27629.t000002, 27629.t000003, 27630.t000001, 27630.t000003, 27638.t000001, 27640.t000001, 27640.t000002,
27644.t000001, 27645.t000001, 27645.t000002, 27645.t000003, 27645.t000004, 27653.t000001, 27653.t000002, 27654.t000001, 27654.t000003, 27659.t000001, 27659.t000003, 27660.t000004, 27668.t000004, 27672.t000001, 27672.t000003, 27672.t000004, 27674.t000001, 27674.t000002, 27675.t000002, 27675.t000003, 27675.t000005, 27675.t000006, 27676.t000001, 27683.t000001, 27688.t000003,
27689.t000004, 27698.t000002, 27698.t000003, 27699.t000013, 27704.t000007, 27712.t000001, 27712.t000002, 27712.t000003, 27712.t000004, 27719.t000003, 27724.t000001, 27732.t000001, 27749.t000004, 27749.t000005, 27753.t000001, 27758.t000011, 27765.t000002, 27766.t000006, 27777.t000013, 27791.t000001, 27798.t000011, 27798.t000018, 27798.t000022, 27810.t000014, 27810.t000026,
27810.t000029, 27812.t000001, 27812.t000003, 27823.t000001, 27823.t000002, 27823.t000003, 27835.t000002, 27839.t000001, 27839.t000002, 27839.t000003, 27839.t000004, 27847.t000003, 27859.t000002, 27859.t000003, 27859.t000004, 27880.t000002, 27880.t000003, 27880.t000004, 27883.t000002, 27883.t000003, 27883.t000005, 27883.t000006, 27910.t000002, 27914.t000002, 27914.t000008,
27914.t000009, 27914.t000011, 27916.t000002, 27917.t000004, 27923.t000002, 27923.t000003, 27923.t000004, 27924.t000001, 27924.t000002, 27924.t000003, 27930.t000002, 27930.t000004, 27935.t000002, 27940.t000011, 27945.t000001, 27956.t000016, 27956.t000018, 27958.t000002, 27960.t000002, 27964.t000020, 27965.t000001, 27983.t000005, 27983.t000006, 27990.t000002, 28000.t000001,
28003.t000004, 28003.t000007, 28020.t000002, 28039.t000001, 28043.t000001, 28043.t000002, 28043.t000003, 28065.t000001, 28065.t000004, 28067.t000004, 28069.t000003, 28072.t000001, 28081.t000002, 28081.t000003, 28082.t000001, 28082.t000002, 28082.t000003, 28082.t000005, 28094.t000003, 28109.t000002, 28110.t000001, 28119.t000001, 28152.t000014, 28153.t000003, 28155.t000001,
28155.t000002, 28156.t000001, 28156.t000002, 28162.t000005, 28166.t000037, 28166.t000043, 28166.t000051, 28166.t000055, 28166.t000058, 28166.t000059, 28200.t000006, 28201.t000001, 28201.t000002, 28211.t000001, 28211.t000007, 28223.t000002, 28224.t000001, 28226.t000019, 28226.t000022, 28226.t000025, 28226.t000037, 28226.t000039, 28226.t000046, 28226.t000049, 28226.t000054,
28231.t000002, 28231.t000003, 28255.t000002, 28279.t000003, 28287.t000001, 28312.t000003, 28320.t000002, 28320.t000013, 28320.t000047, 28323.t000002, 28323.t000003, 28324.t000016, 28327.t000004, 28330.t000001, 28333.t000030, 28334.t000001, 28334.t000002, 28334.t000003, 28334.t000004, 28346.t000001, 28356.t000003, 28368.t000001, 28368.t000002, 28373.t000002, 28373.t000003,
28373.t000004, 28374.t000002, 28374.t000003, 28382.t000002, 28382.t000003, 28403.t000001, 28403.t000003, 28422.t000001, 28422.t000002, 28429.t000002, 28435.t000001, 28438.t000002, 28443.t000002, 28446.t000001, 28458.t000003, 28466.t000001, 28466.t000002, 28485.t000001, 28489.t000003, 28493.t000001, 28493.t000002, 28498.t000004, 28505.t000001, 28505.t000003, 28506.t000001,
28506.t000002, 28506.t000003, 28521.t000003, 28532.t000002, 28537.t000001, 28545.t000001, 28545.t000002, 28550.t000002, 28554.t000001, 28554.t000002, 28555.t000001, 28555.t000002, 28565.t000009, 28568.t000001, 28577.t000001, 28577.t000002, 28596.t000001, 28596.t000002, 28596.t000003, 28596.t000004, 28603.t000006, 28616.t000006, 28617.t000009, 28629.t000001, 28629.t000010,
28629.t000011, 28633.t000002, 28637.t000005, 28641.t000005, 28644.t000019, 28647.t000002, 28650.t000007, 28657.t000004, 28658.t000001, 28658.t000002, 28659.t000006, 28662.t000002, 28675.t000001, 28675.t000002, 28675.t000003, 28678.t000002, 28693.t000001, 28694.t000003, 28703.t000001, 28708.t000004, 28714.t000004, 28714.t000005, 28725.t000002, 28725.t000004, 28725.t000007,
28726.t000001, 28738.t000005, 28740.t000001, 28740.t000002, 28740.t000003, 28751.t000001, 28752.t000008, 28752.t000013, 28753.t000003, 28756.t000001, 28756.t000002, 28756.t000003, 28756.t000004, 28767.t000001, 28768.t000002, 28768.t000004, 28768.t000005, 28777.t000001, 28796.t000003, 28802.t000006, 28806.t000006, 28809.t000003, 28810.t000001, 28810.t000002, 28810.t000003,
28812.t000003, 28815.t000004, 28833.t000005, 28833.t000007, 28838.t000008, 28842.t000015, 28854.t000003, 28858.t000001, 28858.t000002, 28859.t000004, 28859.t000010, 28872.t000005, 28872.t000013, 28872.t000014, 28872.t000015, 28883.t000020, 28883.t000026, 28889.t000002, 28901.t000001, 28901.t000003, 28901.t000005, 28909.t000003, 28913.t000001, 28913.t000002, 28920.t000002,
28920.t000003, 28941.t000001, 28941.t000002, 28941.t000003, 28942.t000002, 28943.t000001, 28943.t000002, 28943.t000003, 28944.t000001, 28944.t000002, 28944.t000003, 28944.t000004, 28946.t000001, 28946.t000002, 28949.t000002, 28953.t000004, 28959.t000005, 28961.t000001, 28961.t000002, 28961.t000003, 28962.t000007, 28966.t000005, 28966.t000009, 28966.t000020, 28967.t000001,
28993.t000001, 28996.t000001, 28996.t000002, 28996.t000003, 28998.t000001, 28998.t000002, 29002.t000001, 29004.t000002, 29004.t000004, 29010.t000003, 29017.t000001, 29017.t000002, 29018.t000001, 29022.t000001, 29026.t000001, 29026.t000002, 29029.t000003, 29029.t000004, 29029.t000005, 29029.t000006, 29031.t000002, 29031.t000003, 29031.t000004, 29031.t000005, 29031.t000006,
29033.t000004, 29050.t000003, 29056.t000002, 29056.t000004, 29056.t000005, 29062.t000001, 29071.t000001, 29071.t000002, 29087.t000002, 29090.t000003, 29095.t000001, 29096.t000001, 29096.t000002, 29096.t000004, 29100.t000001, 29100.t000002, 29100.t000003, 29100.t000005, 29100.t000006, 29100.t000007, 29100.t000008, 29104.t000001, 29119.t000003, 29119.t000004, 29126.t000001,
29126.t000002, 29126.t000003, 29129.t000001, 29129.t000002, 29154.t000009, 29158.t000009, 29164.t000002, 29164.t000003, 29168.t000017, 29168.t000023, 29176.t000002, 29176.t000004, 29176.t000007, 29188.t000002, 29196.t000002, 29196.t000003, 29196.t000004, 29207.t000001, 29207.t000002, 29207.t000003, 29212.t000013, 29221.t000001, 29221.t000003, 29232.t000001, 29232.t000002,
29232.t000003, 29236.t000001, 29236.t000003, 29238.t000002, 29250.t000004, 29263.t000005, 29264.t000001, 29271.t000001, 29299.t000001, 29315.t000001, 29315.t000002, 29317.t000001, 29317.t000002, 29330.t000001, 29330.t000002, 29330.t000003, 29340.t000001, 29341.t000002, 29346.t000003, 29350.t000003, 29351.t000002, 29351.t000003, 29354.t000001, 29354.t000002, 29363.t000004,
29374.t000002, 29382.t000001, 29385.t000001, 29385.t000002, 29392.t000001, 29392.t000003, 29404.t000001, 29404.t000004, 29411.t000001, 29411.t000002, 29411.t000003, 29439.t000013, 29443.t000006, 29447.t000001, 29453.t000002, 29469.t000003, 29475.t000009, 29485.t000007, 29527.t000002, 29527.t000003, 29568.t000002, 29568.t000017, 29576.t000001, 29577.t000006, 29579.t000010,
29581.t000004, 29583.t000005, 29583.t000006, 29584.t000014, 29585.t000018, 29586.t000003, 29586.t000005, 29586.t000016, 29586.t000017, 29586.t000022, 29588.t000009, 29588.t000035, 29588.t000038, 29591.t000002, 29591.t000009, 29596.t000003, 29596.t000028, 29596.t000037, 29598.t000014, 29598.t000027, 29598.t000029, 29601.t000014, 29601.t000021, 29609.t000001, 29609.t000002,
29609.t000016, 29610.t000005, 29610.t000019, 29610.t000026, 29611.t000013, 29612.t000001, 29612.t000002, 29612.t000013, 29613.t000007, 29616.t000007, 29619.t000001, 29619.t000002, 29619.t000005, 29619.t000010, 29619.t000014, 29624.t000001, 29625.t000005, 29625.t000011, 29627.t000005, 29628.t000032, 29628.t000041, 29629.t000025, 29629.t000035, 29629.t000054, 29629.t000077,
29630.t000012, 29630.t000014, 29630.t000025, 29630.t000032, 29631.t000031, 29631.t000049, 29632.t000003, 29633.t000004, 29633.t000046, 29634.t000003, 29634.t000024, 29634.t000037, 29634.t000094, 29634.t000095, 29636.t000008, 29637.t000013, 29637.t000044, 29637.t000045, 29638.t000016, 29638.t000017, 29643.t000003, 29643.t000014, 29644.t000013, 29644.t000015, 29646.t000003,
29647.t000008, 29647.t000042, 29647.t000054, 29647.t000059, 29647.t000069, 29647.t000078, 29647.t000079, 29647.t000094, 29647.t000099, 29647.t000103, 29647.t000108, 29648.t000004, 29648.t000005, 29648.t000020, 29648.t000036, 29648.t000039, 29648.t000077, 29651.t000016, 29653.t000007, 29657.t000002, 29657.t000003, 29660.t000004, 29660.t000023, 29661.t000036, 29662.t000010,
29666.t000059, 29666.t000066, 29668.t000015, 29669.t000039, 29669.t000047, 29670.t000001, 29675.t000009, 29676.t000044, 29676.t000061, 29680.t000057, 29680.t000072, 29680.t000093, 29681.t000050, 29681.t000051, 29681.t000063, 29681.t000066, 29682.t000035, 29684.t000001, 29684.t000016, 29687.t000016, 29687.t000017, 29688.t000013, 29693.t000045, 29693.t000072, 29693.t000075,
29693.t000099, 29701.t000025, 29701.t000026, 29701.t000030, 29703.t000025, 29703.t000040, 29703.t000053, 29703.t000075, 29703.t000084, 29703.t000086, 29706.t000010, 29706.t000026, 29709.t000003, 29709.t000017, 29709.t000019, 29709.t000032, 29709.t000035, 29711.t000006, 29716.t000007, 29716.t000013, 29716.t000014, 29724.t000035, 29726.t000027, 29726.t000029, 29726.t000055,
29726.t000110, 29726.t000126, 29726.t000152, 29726.t000167, 29726.t000176, 29726.t000219, 29728.t000010, 29728.t000022, 29728.t000029, 29729.t000037, 29729.t000057, 29729.t000118, 29732.t000009, 29732.t000011, 29733.t000012, 29734.t000009, 29736.t000007, 29736.t000032, 29736.t000052, 29736.t000061, 29736.t000077, 29736.t000083, 29738.t000030, 29739.t000028, 29739.t000047,
29739.t000170, 29739.t000190, 29740.t000016, 29742.t000010, 29742.t000078, 29745.t000009, 29747.t000020, 29747.t000033, 29747.t000036, 29748.t000011, 29749.t000003, 29751.t000002, 29755.t000017, 29756.t000033, 29757.t000023, 29757.t000030, 29757.t000036, 29757.t000043, 29758.t000015, 29758.t000018, 29758.t000024, 29758.t000027, 29758.t000040, 29759.t000009, 29760.t000007,
29761.t000004, 29761.t000010, 29762.t000021, 29765.t000017, 29766.t000008, 29772.t000001, 29777.t000010, 29780.t000028, 29780.t000065, 29780.t000076, 29780.t000077, 29784.t000010, 29785.t000019, 29785.t000027, 29785.t000037, 29792.t000004, 29792.t000005, 29794.t000015, 29794.t000024, 29794.t000130, 29794.t000131, 29794.t000142, 29794.t000145, 29794.t000151, 29794.t000154,
29794.t000161, 29794.t000163, 29794.t000166, 29794.t000173, 29794.t000197, 29794.t000198, 29795.t000002, 29801.t000007, 29801.t000055, 29801.t000098, 29801.t000124, 29801.t000144, 29801.t000148, 29801.t000160, 29801.t000170, 29804.t000014, 29804.t000061, 29804.t000072, 29804.t000073, 29805.t000074, 29813.t000009, 29814.t000018, 29815.t000007, 29815.t000009, 29815.t000013,
29815.t000020, 29816.t000002, 29820.t000031, 29820.t000049, 29822.t000009, 29822.t000018, 29822.t000035, 29822.t000042, 29822.t000076, 29822.t000136, 29822.t000144, 29822.t000153, 29822.t000167, 29822.t000176, 29822.t000178, 29823.t000013, 29825.t000003, 29825.t000007, 29825.t000018, 29827.t000005, 29827.t000019, 29827.t000069, 29827.t000111, 29827.t000113, 29827.t000118,
29827.t000132, 29827.t000144, 29827.t000148, 29830.t000004, 29830.t000049, 29830.t000056, 29835.t000013, 29835.t000027, 29835.t000028, 29836.t000001, 29836.t000016, 29838.t000006, 29838.t000056, 29838.t000092, 29839.t000013, 29840.t000013, 29841.t000002, 29841.t000053, 29841.t000135, 29841.t000147, 29841.t000150, 29841.t000159, 29842.t000002, 29842.t000022, 29842.t000052,
29842.t000064, 29842.t000098, 29844.t000017, 29844.t000024, 29844.t000100, 29844.t000157, 29845.t000001, 29847.t000014, 29848.t000008, 29848.t000037, 29848.t000107, 29848.t000118, 29848.t000159, 29848.t000170, 29848.t000183, 29848.t000204, 29848.t000216, 29848.t000226, 29848.t000260, 29851.t000006, 29851.t000113, 29851.t000141, 29852.t000044, 29863.t000025, 29863.t000073,
29864.t000074, 29866.t000004, 29867.t000001, 29869.t000005, 29869.t000021, 29873.t000010, 29877.t000004, 29877.t000009, 29877.t000024, 29877.t000025, 29881.t000004, 29881.t000005, 29883.t000032, 29883.t000038, 29883.t000046, 29883.t000098, 29885.t000006, 29888.t000018, 29889.t000049, 29889.t000097, 29889.t000161, 29890.t000001, 29900.t000019, 29900.t000023, 29900.t000027,
29900.t000035, 29900.t000088, 29904.t000001, 29904.t000020, 29904.t000037, 29904.t000094, 29907.t000002, 29907.t000004, 29907.t000006, 29908.t000005, 29908.t000031, 29908.t000101, 29908.t000157, 29908.t000195, 29908.t000330, 29910.t000032, 29912.t000029, 29912.t000037, 29912.t000040, 29912.t000056, 29912.t000060, 29912.t000081, 29912.t000095, 29912.t000161, 29912.t000173,
29912.t000198, 29912.t000258, 29912.t000266, 29912.t000306, 29912.t000307, 29912.t000310, 29912.t000314, 29915.t000002, 29916.t000010, 29917.t000048, 29917.t000050, 29917.t000061, 29917.t000064, 29921.t000001, 29921.t000002, 29922.t000002, 29923.t000015, 29923.t000016, 29923.t000031, 29923.t000051, 29927.t000018, 29927.t000035, 29929.t000009, 29929.t000089, 29929.t000090,
29929.t000131, 29929.t000165, 29929.t000181, 29929.t000229, 29929.t000285, 29929.t000286, 29929.t000290, 29930.t000021, 29931.t000003, 29932.t000005, 29932.t000009, 29933.t000019, 29933.t000058, 29933.t000059, 29933.t000086, 29940.t000006, 29942.t000008, 29942.t000028, 29949.t000001, 29949.t000003, 29950.t000004, 29950.t000026, 29950.t000051, 29953.t000022, 29955.t000011,
29956.t000005, 29957.t000005, 29964.t000004, 29967.t000003, 29967.t000006, 29968.t000008, 29970.t000015, 29970.t000046, 29974.t000003, 29974.t000004, 29974.t000010, 29976.t000021, 29976.t000022, 29977.t000004, 29980.t000006, 29981.t000009, 29981.t000010, 29983.t000042, 29983.t000055, 29983.t000084, 29983.t000090, 29983.t000117, 29983.t000124, 29983.t000179, 29983.t000184,
29983.t000203, 29986.t000022, 29986.t000049, 29986.t000068, 29990.t000004, 29992.t000031, 29993.t000038, 29994.t000004, 29994.t000006, 29994.t000027, 29999.t000006, 30000.t000006, 30003.t000002, 30003.t000018, 30003.t000021, 30003.t000023, 30005.t000009, 30005.t000011, 30005.t000027, 30006.t000010, 30008.t000005, 30008.t000016, 30008.t000026, 30009.t000008, 30010.t000011,
30020.t000013, 30024.t000032, 30024.t000059, 30024.t000060, 30025.t000010, 30026.t000012, 30026.t000034, 30026.t000067, 30027.t000040, 30028.t000010, 30032.t000007, 30032.t000018, 30039.t000014, 30040.t000002, 30040.t000008, 30042.t000013, 30042.t000015, 30042.t000028, 30042.t000029, 30048.t000011, 30054.t000002, 30054.t000017, 30054.t000027, 30055.t000008, 30055.t000010,
30055.t000013, 30055.t000016, 30055.t000043, 30055.t000048, 30055.t000069, 30055.t000076, 30055.t000086, 30055.t000095, 30057.t000002, 30058.t000007, 30063.t000034, 30066.t000001, 30068.t000007, 30068.t000009, 30068.t000019, 30068.t000040, 30068.t000055, 30068.t000057, 30068.t000066, 30068.t000068, 30068.t000076, 30068.t000090, 30068.t000119, 30071.t000013, 30072.t000044,
30072.t000048, 30073.t000071, 30073.t000073, 30073.t000077, 30074.t000033, 30074.t000034, 30074.t000039, 30074.t000057, 30074.t000059, 30074.t000074, 30075.t000052, 30076.t000001, 30076.t000029, 30076.t000094, 30076.t000169, 30076.t000181, 30076.t000187, 30076.t000198, 30076.t000199, 30076.t000221, 30076.t000228, 30076.t000230, 30076.t000243, 30076.t000260, 30076.t000265,
30076.t000270, 30078.t000027, 30078.t000067, 30078.t000108, 30079.t000013, 30089.t000002, 30091.t000008, 30093.t000003, 30093.t000006, 30098.t000001, 30098.t000010, 30098.t000039, 30099.t000002, 30099.t000006, 30099.t000021, 30099.t000083, 30099.t000109, 30111.t000027, 30111.t000035, 30113.t000005, 30114.t000001, 30114.t000017, 30115.t000007, 30115.t000033, 30116.t000018,
30119.t000003, 30120.t000007, 30122.t000002, 30128.t000010, 30128.t000011, 30128.t000078, 30128.t000093, 30128.t000107, 30128.t000176, 30128.t000181, 30128.t000196, 30128.t000215, 30128.t000220, 30128.t000288, 30128.t000313, 30128.t000346, 30128.t000366, 30128.t000378, 30128.t000439, 30128.t000457, 30128.t000463, 30128.t000499, 30128.t000500, 30128.t000506, 30128.t000514,
30129.t000005, 30129.t000025, 30129.t000026, 30130.t000008, 30131.t000038, 30131.t000068, 30131.t000094, 30131.t000096, 30131.t000107, 30131.t000124, 30131.t000126, 30131.t000173, 30131.t000175, 30131.t000184, 30131.t000199, 30131.t000204, 30131.t000221, 30131.t000238, 30131.t000272, 30131.t000276, 30131.t000287, 30131.t000325, 30131.t000365, 30131.t000366, 30131.t000383,
30131.t000384, 30131.t000415, 30131.t000416, 30131.t000447, 30136.t000043, 30136.t000044, 30138.t000007, 30138.t000111, 30138.t000126, 30138.t000221, 30138.t000246, 30142.t000024, 30143.t000026, 30143.t000028, 30143.t000029, 30146.t000053, 30146.t000112, 30146.t000132, 30146.t000169, 30147.t000045, 30147.t000096, 30147.t000103, 30147.t000155, 30147.t000263, 30147.t000288,
30147.t000296, 30147.t000297, 30147.t000332, 30147.t000352, 30147.t000423, 30147.t000432, 30147.t000476, 30147.t000485, 30147.t000490, 30147.t000602, 30147.t000646, 30147.t000653, 30147.t000701, 30147.t000703, 30147.t000747, 30148.t000004, 30148.t000009, 30148.t000046, 30148.t000048, 30148.t000061, 30149.t000005, 30150.t000006, 30152.t000013, 30155.t000010, 30155.t000024,
30156.t000021, 30156.t000029, 30156.t000058, 30160.t000004, 30162.t000028, 30162.t000033, 30162.t000035, 30167.t000022, 30167.t000040, 30169.t000022, 30169.t000035, 30169.t000037, 30169.t000060, 30169.t000066, 30169.t000095, 30169.t000096, 30169.t000172, 30169.t000173, 30169.t000174, 30169.t000187, 30169.t000235, 30169.t000240, 30169.t000243, 30169.t000270, 30169.t000271,
30169.t000356, 30169.t000359, 30169.t000371, 30170.t000028, 30170.t000038, 30170.t000047, 30170.t000061, 30170.t000091, 30170.t000105, 30170.t000122, 30170.t000160, 30170.t000164, 30170.t000183, 30170.t000240, 30170.t000288, 30170.t000318, 30170.t000325, 30170.t000368, 30170.t000369, 30170.t000413, 30170.t000466, 30170.t000485, 30170.t000502, 30170.t000520, 30170.t000525,
30170.t000543, 30170.t000552, 30170.t000583, 30170.t000607, 30170.t000639, 30170.t000661, 30170.t000678, 30170.t000697, 30171.t000004, 30174.t000004, 30174.t000038, 30174.t000069, 30174.t000097, 30174.t000103, 30174.t000121, 30174.t000123, 30174.t000133, 30174.t000144, 30174.t000176, 30174.t000177, 30174.t000220, 30174.t000241, 30174.t000312, 30174.t000319, 30174.t000358,
30174.t000371, 30174.t000433, 30174.t000522, 30174.t000535, 30174.t000546, 30174.t000558, 30174.t000563, 30178.t000016, 30179.t000003, 30179.t000024, 30179.t000027, 30180.t000001, 30180.t000030, 30183.t000034, 30184.t000020, 30184.t000023, 30186.t000015, 30186.t000027, 30189.t000025, 30189.t000029, 30190.t000002, 30190.t000003, 30190.t000024, 30190.t000039, 30190.t000048,
30190.t000066, 30190.t000111, 30190.t000138, 30190.t000182, 30190.t000203, 30190.t000213, 30190.t000249, 30190.t000329, 30190.t000411, 30190.t000517, 30190.t000525, 30190.t000546, 30190.t000557, 30193.t000006, 30193.t000015, 30198.t000030, 30199.t000016, 30200.t000011, 30200.t000014, 30202.t000015, 30204.t000021, 30204.t000070, 30205.t000011, 30205.t000031, 30206.t000004,
30206.t000022, 30206.t000025, 30209.t000031, 30209.t000033, 30213.t000004, 30217.t000001, 30217.t000002, 30217.t000006, 30217.t000010, 30221.t000033, 30221.t000034, 30225.t000053, 30226.t000042, 30236.t000001, 30236.t000002, 30246.t000001, 30256.t000002, 30265.t000002, 30265.t000003, 30267.t000001, 30274.t000001, 30284.t000002, 30287.t000001, 30302.t000001, 30304.t000001,
30312.t000001, 30314.t000001, 30316.t000001, 30336.t000001, 30338.t000001, 30339.t000001, 30347.t000001, 30347.t000002, 30350.t000001, 30352.t000002, 30353.t000001, 30354.t000001, 30357.t000001, 30359.t000001, 30360.t000001, 30365.t000001, 30373.t000002, 30374.t000001, 30374.t000002, 30376.t000001, 30388.t000002, 30389.t000001, 30392.t000002, 30394.t000001, 30394.t000002,
30408.t000001, 30420.t000001, 30420.t000002, 30421.t000001, 30421.t000002, 30428.t000001, 30440.t000002, 30440.t000003, 30444.t000001, 30444.t000002, 30445.t000001, 30445.t000002, 30450.t000001, 30450.t000002, 30452.t000001, 30454.t000002, 30455.t000001, 30461.t000001, 30463.t000001, 30476.t000001, 30493.t000002, 30493.t000003, 30500.t000002, 30506.t000001, 30520.t000001,
30520.t000002, 30521.t000001, 30521.t000002, 30521.t000003, 30525.t000001, 30541.t000001, 30544.t000001, 30549.t000001, 30560.t000001, 30561.t000001, 30561.t000002, 30561.t000003, 30563.t000001, 30564.t000001, 30570.t000001, 30575.t000001, 30589.t000001, 30589.t000002, 30597.t000001, 30597.t000003, 30598.t000001, 30598.t000002, 30607.t000001, 30607.t000002, 30616.t000001,
30633.t000002, 30634.t000001, 30634.t000002, 30634.t000003, 30643.t000001, 30645.t000001, 30656.t000002, 30658.t000001, 30659.t000001, 30674.t000001, 30675.t000001, 30677.t000001, 30682.t000001, 30683.t000002, 30685.t000002, 30689.t000001, 30692.t000001, 30694.t000001, 30695.t000001, 30695.t000002, 30699.t000001, 30704.t000001, 30712.t000001, 30712.t000002, 30713.t000001,
30714.t000001, 30723.t000001, 30723.t000002, 30725.t000001, 30725.t000002, 30726.t000002, 30726.t000003, 30733.t000001, 30733.t000002, 30734.t000001, 30748.t000001, 30750.t000001, 30751.t000001, 30753.t000002, 30766.t000001, 30771.t000001, 30773.t000001, 30776.t000002, 30779.t000002, 30799.t000001, 30799.t000002, 30818.t000001, 30824.t000001, 30827.t000001, 30833.t000001,
30838.t000002, 30844.t000001, 30848.t000001, 30853.t000001, 30863.t000002, 30870.t000001, 30872.t000001, 30889.t000001, 30903.t000001, 30903.t000002, 30903.t000003, 30912.t000002, 30925.t000002, 30927.t000001, 30929.t000001, 30929.t000002, 30935.t000002, 30936.t000001, 30936.t000002, 30936.t000003, 30937.t000001, 30938.t000001, 30938.t000002, 30952.t000001, 30962.t000001,
30963.t000001, 30966.t000001, 30967.t000001, 30969.t000001, 30976.t000001, 30976.t000002, 30986.t000001, 30989.t000001, 30998.t000002, 31009.t000001, 31009.t000002, 31012.t000001, 31012.t000002, 31012.t000003, 31025.t000001, 31026.t000001, 31026.t000002, 31028.t000001, 31034.t000001, 31036.t000002, 31049.t000001, 31053.t000001, 31055.t000001, 31058.t000001, 31058.t000002,
31062.t000001, 31063.t000001, 31063.t000002, 31066.t000001, 31067.t000001, 31073.t000001, 31077.t000002, 31082.t000001, 31082.t000002, 31083.t000003, 31086.t000001, 31089.t000001, 31089.t000002, 31100.t000001, 31101.t000001, 31102.t000001, 31102.t000002, 31102.t000003, 31107.t000002, 31112.t000001, 31113.t000001, 31118.t000001, 31127.t000001, 31127.t000002, 31129.t000001,
31129.t000002, 31136.t000002, 31136.t000003, 31143.t000001, 31152.t000001, 31163.t000001, 31167.t000002, 31171.t000001, 31179.t000001, 31179.t000002, 31185.t000001, 31185.t000002, 31187.t000002, 31187.t000003, 31192.t000001, 31192.t000002, 31193.t000001, 31200.t000001, 31202.t000002, 31202.t000003, 31210.t000001, 31210.t000002, 31213.t000001, 31222.t000001, 31226.t000001
